PHAs Metabolism in Halomonas desiderata SP1
Subsystem of EMBL GEMs Halomonas desiderata SP1, a genome-scale metabolic model of Halomonas desiderata SP1. It holds 24 reactions and 3 genes.
The model file names no subsystems; reactions are grouped by the subsystem or pathway that their identifiers have in BiGG, VMH, KEGG or MetaCyc, so a group may be only a fragment of its pathway.

1. 3 Hydroxyacyl ACPCoA Transacylase (3HAACOAT100)
   (R)-3-Hydroxydecanoyl-[acyl-carrier protein] + Coenzyme A <-> Acyl carrier protein + (R)-Hydroxydecanoyl-CoA  (cytosol)

2. 3 Hydroxyacyl ACPCoA Transacylase (3HAACOAT120)
   (R)-3-Hydroxydodecanoyl-[acyl-carrier protein] + Coenzyme A <-> Acyl carrier protein + (R)-3-Hydroxydodecanoyl-CoA  (cytosol)

3. 3 Hydroxyacyl ACPCoA Transacylase (3HAACOAT140)
   (R)-3-Hydroxytetradecanoyl-[acyl-carrier protein] + Coenzyme A <-> Acyl carrier protein + (R)-3-hydroxytetradecanoyl-coa  (cytosol)

4. 3 Hydroxyacyl ACPCoA Transacylase (3HAACOAT60)
   (R)-3-Hydroxyhexanoyl-[acyl-carrier protein] + Coenzyme A <-> Acyl carrier protein + (R)-Hydroxyhexanoyl-CoA  (cytosol)

5. 3 Hydroxyacyl ACPCoA Transacylase (3HAACOAT80)
   (R)-3-Hydroxyoctanoyl-[acyl-carrier protein] + Coenzyme A <-> Acyl carrier protein + (R)-Hydroxyoctanoyl-CoA  (cytosol)

6. PHAPC80
   (R)-Hydroxyoctanoyl-CoA + Medium-chain length Polyhydroxyalkanoate growing. -> Coenzyme A + C8:0-Medium-chain length Polyhydroxyalkanoate.  (cytosol)
   Genes: WP_086511617.1

7. DPHAPC80
   Coenzyme A + C8:0-Medium-chain length Polyhydroxyalkanoate. -> (R)-Hydroxyoctanoyl-CoA + Medium-chain length Polyhydroxyalkanoate growing.  (cytosol)
   Genes: WP_086510282.1

8. 3R  3 Hydroxyacyl CoANADP oxidoreductase (RHACOAR80), EC 1.1.1.36
   3-Oxooctanoyl-CoA + H+ + Nicotinamide adenine dinucleotide phosphate - reduced <-> Nicotinamide adenine dinucleotide phosphate + (R)-Hydroxyoctanoyl-CoA  (cytosol)
   Genes: WP_086508365.1

9. PHAPC100
   (R)-Hydroxydecanoyl-CoA + Medium-chain length Polyhydroxyalkanoate growing. -> Coenzyme A + C10:0-Medium-chain length Polyhydroxyalkanoate.  (cytosol)
   Genes: WP_086511617.1

10. DPHAPC100
   Coenzyme A + C10:0-Medium-chain length Polyhydroxyalkanoate. -> (R)-Hydroxydecanoyl-CoA + Medium-chain length Polyhydroxyalkanoate growing.  (cytosol)
   Genes: WP_086510282.1

11. 3R  3 Hydroxyacyl CoANADP oxidoreductase (RHACOAR100), EC 1.1.1.36
   3-Oxodecanoyl-CoA + H+ + Nicotinamide adenine dinucleotide phosphate - reduced <-> Nicotinamide adenine dinucleotide phosphate + (R)-Hydroxydecanoyl-CoA  (cytosol)
   Genes: WP_086508365.1

12. PHAPC120
   (R)-3-Hydroxydodecanoyl-CoA + Medium-chain length Polyhydroxyalkanoate growing. -> Coenzyme A + C12:0-Medium-chain length Polyhydroxyalkanoate.  (cytosol)
   Genes: WP_086511617.1

13. DPHAPC120
   Coenzyme A + C12:0-Medium-chain length Polyhydroxyalkanoate. -> (R)-3-Hydroxydodecanoyl-CoA + Medium-chain length Polyhydroxyalkanoate growing.  (cytosol)
   Genes: WP_086510282.1

14. R  Hydroxyacyl CoANADP oxidoreductase (RHACOAR120)
   3-Oxododecanoyl-CoA + H+ + Nicotinamide adenine dinucleotide phosphate - reduced <-> Nicotinamide adenine dinucleotide phosphate + (R)-3-Hydroxydodecanoyl-CoA  (cytosol)
   Genes: WP_086508365.1

15. PHAPC121
   (R)-Hydroxydodecanoyl-5-en-CoA + Medium-chain length Polyhydroxyalkanoate growing. -> Coenzyme A + C12:1-Medium-chain length Polyhydroxyalkanoate.  (cytosol)
   Genes: WP_086511617.1

16. DPHAPC121
   Coenzyme A + C12:1-Medium-chain length Polyhydroxyalkanoate. -> (R)-Hydroxydodecanoyl-5-en-CoA + Medium-chain length Polyhydroxyalkanoate growing.  (cytosol)
   Genes: WP_086510282.1

17. PHAPC140
   (R)-3-hydroxytetradecanoyl-coa + Medium-chain length Polyhydroxyalkanoate growing. -> Coenzyme A + C14:0-Medium-chain length Polyhydroxyalkanoate.  (cytosol)
   Genes: WP_086511617.1

18. DPHAPC140
   Coenzyme A + C14:0-Medium-chain length Polyhydroxyalkanoate. -> (R)-3-hydroxytetradecanoyl-coa + Medium-chain length Polyhydroxyalkanoate growing.  (cytosol)
   Genes: WP_086510282.1

19. 3R  3 Hydroxyacyl CoANADP oxidoreductase (RHACOAR140), EC 1.1.1.36
   3-Oxotetradecanoyl-CoA + H+ + Nicotinamide adenine dinucleotide phosphate - reduced <-> Nicotinamide adenine dinucleotide phosphate + (R)-3-hydroxytetradecanoyl-coa  (cytosol)
   Genes: WP_086508365.1

20. PHAPC141
   (R)-3-hydroxy-cis-myristol-7-eoyl-CoA + Medium-chain length Polyhydroxyalkanoate growing. -> Coenzyme A + C14:1-Medium-chain length Polyhydroxyalkanoate.  (cytosol)
   Genes: WP_086511617.1

21. DPHAPC141
   Coenzyme A + C14:1-Medium-chain length Polyhydroxyalkanoate. -> (R)-3-hydroxy-cis-myristol-7-eoyl-CoA + Medium-chain length Polyhydroxyalkanoate growing.  (cytosol)
   Genes: WP_086510282.1

22. PHAPC60
   (R)-Hydroxyhexanoyl-CoA + Medium-chain length Polyhydroxyalkanoate growing. -> Coenzyme A + C6:0-Medium-chain length Polyhydroxyalkanoate  (cytosol)
   Genes: WP_086511617.1

23. DPHAPC60
   Coenzyme A + C6:0-Medium-chain length Polyhydroxyalkanoate -> (R)-Hydroxyhexanoyl-CoA + Medium-chain length Polyhydroxyalkanoate growing.  (cytosol)
   Genes: WP_086510282.1

24. 3R  3 Hydroxyacyl CoANADP oxidoreductase (RHACOAR60), EC 1.1.1.36
   3-Oxohexanoyl-CoA + H+ + Nicotinamide adenine dinucleotide phosphate - reduced <-> Nicotinamide adenine dinucleotide phosphate + (R)-Hydroxyhexanoyl-CoA  (cytosol)
   Genes: WP_086508365.1

Genes: WP_086510282.1, WP_086511617.1, WP_086508365.1